MapMan bin: Cell division > cytokinesis > preprophase microtubule organization > TON1-TRM-PP2A (TTP) preprophase band formation complex > PP2A-phosphatase subcomplex
Species: Glycine max
Database: MapMan bin assignment (MapMan store resource 533)
Identifier: 13.4.1.2.3
Parent bin: Cell division > cytokinesis > preprophase microtubule organization > TON1-TRM-PP2A (TTP) preprophase band formation complex
Child terms with annotated genes: Cell division > cytokinesis > preprophase microtubule organization > TON1-TRM-PP2A (TTP) preprophase band formation complex > PP2A-phosphatase subcomplex > catalytic component (10); Cell division > cytokinesis > preprophase microtubule organization > TON1-TRM-PP2A (TTP) preprophase band formation complex > PP2A-phosphatase subcomplex > scaffold component (6); Cell division > cytokinesis > preprophase microtubule organization > TON1-TRM-PP2A (TTP) preprophase band formation complex > PP2A-phosphatase subcomplex > regulatory component TON2/FASS (2)

Cell division > cytokinesis > preprophase microtubule organization > TON1-TRM-PP2A (TTP) preprophase band formation complex > PP2A-phosphatase subcomplex > catalytic component (10):
LOC100798408, LOC100807329, LOC100783950, LOC100784312, LOC100775812, LOC100794029, LOC100812326, LOC100801108, LOC100817449, LOC100782279

Cell division > cytokinesis > preprophase microtubule organization > TON1-TRM-PP2A (TTP) preprophase band formation complex > PP2A-phosphatase subcomplex > scaffold component (6):
LOC100781098, LOC100799440, LOC100796862, LOC100819623, glyma.10g070400, LOC100811658

Cell division > cytokinesis > preprophase microtubule organization > TON1-TRM-PP2A (TTP) preprophase band formation complex > PP2A-phosphatase subcomplex > regulatory component TON2/FASS (2):
LOC100776298, LOC100789934
